EMBL GEMs Anaerophaga thermohalophila DSM 12881: Fatty Acid Degradation
Organism: Anaerophaga thermohalophila DSM 12881
3 reactions and 3 genes.
The model file names no subsystems; reactions are grouped by the subsystem or pathway that their identifiers have in BiGG, VMH, KEGG or MetaCyc, so a group may be only a fragment of its pathway.

1. Acyl-CoA dehydrogenase (butanoyl-CoA) (ACOAD1), EC 1.3.99.2
   Crotonoyl-CoA + H+ + NADH => Butanoyl-CoA + NAD+  (cytosol)
   Genes: WP_010422147.1

2. Acyl-CoA dehydrogenase (hexanoyl-CoA) (ACOAD2), EC 1.3.1.44
   H+ + Trans-Hex-2-enoyl-CoA + NADH => Hexanoyl-CoA (n-C6:0CoA) + NAD+  (cytosol)
   Genes: WP_010422147.1

3. Fatty acid  CoA ligase  tetradecanoate (FACOAL140)
   ATP + CoA + Tetradecanoate (n-C14:0) => AMP + Diphosphate + Tetradecanoyl-CoA (n-C14:0CoA)  (cytosol)
   Genes: WP_010420386.1 or WP_010422342.1